A KEGG organism pathway
Organism: Phocoenobacter skyensis (Prokaryotes > Bacteria > other Gammaproteobacteria > Phocoenobacter)
Derived from the reference map by orthology, which does not show that the pathway is active here.

## Genes
- A6B44_00370: beta-galactosidase [K01190; EC 3.2.1.23]
- A6B44_02890: alpha-L-fucosidase [K01206; EC 3.2.1.51]

Name of this pathway: Other glycan degradation - Phocoenobacter skyensis
KEGG pathway psky00511
Class: Metabolism > Glycan biosynthesis and metabolism
